Organism: Tenuibacillus multivorans. Proteins placed by automatic annotation (unreviewed entries).

Sub-pathway: 5-phospho-alpha-D-ribose 1-diphosphate from D-ribose 5-phosphate (route I)
Step 1 of 1: ribose-phosphate diphosphokinase (EC 2.7.6.1). Genes: prs (SAMN05216498_0552, A0A1G9VZM6)
  D-ribose 5-phosphate + ATP = 5-phospho-alpha-D-ribose 1-diphosphate + AMP + H(+) [RHEA:15609]

Not placed at a step:
Member: phosphopentomutase (EC 5.4.2.7). Genes: deoB (SAMN05216498_2741, A0A1H0D095)
  2-deoxy-alpha-D-ribose 1-phosphate = 2-deoxy-D-ribose 5-phosphate [RHEA:27658]
  alpha-D-ribose 1-phosphate = D-ribose 5-phosphate [RHEA:18793]

Pathway: 5-phospho-alpha-D-ribose 1-diphosphate biosynthesis (metabolic intermediate biosynthesis) in Tenuibacillus multivorans.
